Pathway: Folate transport and metabolism - Candidatus Thiothrix putei
KEGG pathway tput04981
Organism: Candidatus Thiothrix putei (Prokaryotes > Bacteria > other Gammaproteobacteria > Thiothrix)
Derived from the reference map by orthology, which does not show that the pathway is active here.
Only part of this genome's gene assignments is listed here.
Class: Organismal Systems > Digestive system

## Genes
- folA (QJT81_14560): dihydrofolate reductase [K00287; EC 1.5.1.3]
- metH (QJT81_15675): 5-methyltetrahydrofolate--homocysteine methyltransferase [K00548; EC 2.1.1.13]
- glyA (QJT81_16260): glycine hydroxymethyltransferase [K00600; EC 2.1.2.1]
